Organism: Brassica napus
Source: MapMan bin assignment (PLAZA 5.0)

Scaffold nucleoporin (4):
C04p69140, A09p50250, C08p32740, A04p31720

Scaffold nucleoporin (2):
A10p30680, C09p71160

MapMan bin: Protein translocation > nucleus > nucleocytoplasmic transport > nuclear pore complex (NPC) > linker subcomplex
Identifier: 23.5.1.1.3
Parent bin: Protein translocation > nucleus > nucleocytoplasmic transport > nuclear pore complex (NPC)
Child terms with annotated genes: Protein translocation > nucleus > nucleocytoplasmic transport > nuclear pore complex (NPC) > linker subcomplex > scaffold nucleoporin (NUP93) (4); Protein translocation > nucleus > nucleocytoplasmic transport > nuclear pore complex (NPC) > linker subcomplex > scaffold nucleoporin (NUP88) (2)
